Type IV secretion system in Parashewanella tropica MEBiC05444

Genome GCF_004358445.1 (Gammaproteobacteria); 9 of 18 orthologous groups present.

- VirB2, Type IV secretion/DNA transfer system pilin VirB2/TrbC (COG3838): E2H97_RS09055 (WP_133406840.1, 107 aa), E2H97_RS16695 (WP_246029020.1, 119 aa), E2H97_RS17090 (WP_133408254.1, 110 aa)
- VirB3, Type IV secretion system core protein VirB3 (COG3702): E2H97_RS09060 (WP_133406841.1, 111 aa), E2H97_RS16690 (WP_133408183.1, 106 aa), E2H97_RS17095 (WP_133408255.1, 106 aa)
- VirB4, Type IV secretion system ATPase VirB4 (COG3451): E2H97_RS09065 (WP_133406842.1, 824 aa), E2H97_RS16685 (WP_133408182.1, 822 aa), E2H97_RS17100 (WP_133408256.1, 830 aa)
- VirB6, Type IV secretion/DNA transfer system core protein VirB6, VirB6//TrbL family (COG3704): E2H97_RS09080 (WP_246029076.1, 261 aa), E2H97_RS16670 (WP_133408179.1, 338 aa), E2H97_RS17115 (WP_133408259.1, 338 aa), E2H97_RS18925 (WP_218938245.1, 79 aa)
- VirB8, Type IV secretion/DNA transfer system core protein VirB8 (COG3736): E2H97_RS09085 (WP_133406845.1, 247 aa), E2H97_RS16665 (WP_133408178.1, 244 aa), E2H97_RS17120 (WP_133408260.1, 244 aa)
- VirB9, Type IV secretion/DNA transfer system protein VirB9/TraO/TrbG/CagX (COG3504): E2H97_RS09090 (WP_170308270.1, 268 aa), E2H97_RS16660 (WP_170308341.1, 280 aa), E2H97_RS17125 (WP_170308345.1, 280 aa)
- VirB10, Type IV secretion/DNA transfer system protein VirB10/TraF (COG2948): E2H97_RS09095 (WP_133406847.1, 376 aa), E2H97_RS16655 (WP_170308340.1, 379 aa), E2H97_RS17130 (WP_246029021.1, 379 aa)
- VirB11, Type IV secretion system ATPase VirB11/Archaellum biosynthesis ATPase ArlI/FlaI (COG0630): E2H97_RS16650 (WP_133408176.1, 352 aa), E2H97_RS17135 (WP_133408262.1, 353 aa)
- VirD4, Type IV secretion/DNA transfer system ATPase VirD4/TraG/TraD (COG3505): E2H97_RS09105 (WP_133406849.1, 633 aa), E2H97_RS16645 (WP_133408175.1, 618 aa), E2H97_RS17140 (WP_133408263.1, 617 aa)
Not found in this genome: VirB1 (COG6031), VirB5 (COG6032), VirB7 (COG6033), VirD2 (COG3843), VirJ (COG3946), TraF (COG4959), TrbD (COG5268), TrbF (COG3701), TrbL (COG3846)
